Threonine and Lysine Metabolism in Leeuwenhoekiella blandensis MED217
Subsystem of EMBL GEMs Leeuwenhoekiella blandensis MED217, a genome-scale metabolic model of Leeuwenhoekiella blandensis MED217. It holds 13 reactions and 14 genes.
The model file names no subsystems; reactions are grouped by the subsystem or pathway that their identifiers have in BiGG, VMH, KEGG or MetaCyc, so a group may be only a fragment of its pathway.

- L-Aspartate + ATP <=> 4-Phospho-L-aspartate + ADP in the cytosol. Aspartate kinase (EC 2.7.2.4), encoded by thrA or MED217_RS17195.
- L-Aspartate 4-semialdehyde + NADP+ + Phosphate <=> 4-Phospho-L-aspartate + H+ + NADPH in the cytosol. Aspartate-semialdehyde dehydrogenase (EC 1.2.1.11), encoded by MED217_RS18310.
- L-Allo-threonine + NADP+ <=> L-2-Amino-3-oxobutanoate + H+ + NADPH in the cytosol. L-allo-threonine dehydrogenase (EC 1.1.1.381), encoded by MED217_RS00230.
- L-Homoserine + NADP+ <=> L-Aspartate 4-semialdehyde + H+ + NADPH in the cytosol. Homoserine dehydrogenase (NADPH) (EC 1.1.1.3), encoded by thrA.
- L-Aspartate 4-semialdehyde + Pyruvate => 2,3-Dihydrodipicolinate + H+ + 2 H2O in the cytosol. Dihydrodipicolinate synthase, encoded by MED217_RS02175.
- 2,3-Dihydrodipicolinate + H+ + NADPH => NADP+ + 2,3,4,5-Tetrahydrodipicolinate in the cytosol. Dihydrodipicolinate reductase (NADPH) (EC 1.3.1.26), encoded by dapB.
- H2O + Succinyl-CoA + 2,3,4,5-Tetrahydrodipicolinate => CoA + N-Succinyl-2-L-amino-6-oxoheptanedioate in the cytosol. Tetrahydrodipicolinate succinylase (EC 2.3.1.117), encoded by MED217_RS11265.
- 2-Oxoglutarate + N-Succinyl-LL-2,6-diaminoheptanedioate <=> L-Glutamate + N-Succinyl-2-L-amino-6-oxoheptanedioate in the cytosol. Succinyldiaminopimelate transaminase (EC 2.6.1.17), encoded by pbfA or MED217_RS15665.
- ATP + L-Homoserine => ADP + H+ + O-Phospho-L-homoserine in the cytosol. Homoserine kinase (EC 2.7.1.39), encoded by MED217_RS11015.
- H2O + O-Phospho-L-homoserine => Phosphate + L-Threonine in the cytosol. Threonine synthase (EC 4.2.3.1), encoded by thrC.
- H2O + N-Succinyl-LL-2,6-diaminoheptanedioate => LL-2,6-Diaminoheptanedioate + Succinate in the cytosol. Succinyl-diaminopimelate desuccinylase (EC 3.5.1.18), encoded by MED217_RS10855.
- LL-2,6-Diaminoheptanedioate <=> Meso-2,6-Diaminoheptanedioate in the cytosol. Diaminopimelate epimerase (EC 5.1.1.7), encoded by dapF.
- Meso-2,6-Diaminoheptanedioate + H+ => CO2 + L-Lysine in the cytosol. Diaminopimelate decarboxylase (EC 4.1.1.20), encoded by lysA.